Entner-Doudoroff pathway in Thalassobius vesicularis

Class: Carbohydrate metabolism. Proteins placed by automatic annotation (unreviewed entries).

Member: phosphogluconate dehydratase (EC 4.2.1.12). Genes: edd (E7681_07590, A0A4S3MAM7)
  6-phospho-D-gluconate = 2-dehydro-3-deoxy-6-phospho-D-gluconate + H2O [RHEA:17277]
